MapMan bin: Coenzyme metabolism > prenylquinone biosynthesis > ubiquinone biosynthesis > hydroxylase (COQ6)
Species: Eragrostis curvula
Database: MapMan bin assignment (PLAZA 5.0)
Identifier: 7.8.3.4
Parent bin: Coenzyme metabolism > prenylquinone biosynthesis > ubiquinone biosynthesis

Genes assigned to this bin (2):
- EJB05_03454
- EJB05_30292
